A KEGG organism pathway
Organism: Panthera uncia (snow leopard) (Eukaryotes > Animals > Mammals > Carnivora)
The steps and any description are KEGG's general ones. This genome's genes are matched to them by orthology.

Interactions and regulation (reference wiring, genes placed by orthology)
  Key: -> activation, -| inhibition, => induced expression, =| repressed expression, --- binding, -+- dissociation, ..> indirect effect, -/- lost interaction, ... state change.
  FJX1 -| 125923765 [DCHS1_2]
  125923765 [DCHS1_2] --- FAT4
  CSNK1E -> FAT4 (phosphorylation)
  LIX1L -> FAT4
  LLGL2/LLGL1 -| PRKCI
  PRKCI -> RASSF2 (indirect effect)
  RASSF2 -| STK3/125917075 [STK3]
  STK3/125917075 [STK3] -> LATS2/LATS1; MOB1B/MOB1A (phosphorylation)
  LATS2/LATS1 -| YAP1 (phosphorylation)
  ACTG1/ACTB -| LATS2/LATS1 (indirect effect)
  RERE --- FAT4
  FJX1 -> FAT4
  TP63 -> STK3/125917075 [STK3]
  MAPK8 group (MAPK8, MAPK9, 125916877 [JNK], 125917114 [JNK]) -| LATS2/LATS1 (indirect effect)
  NF2 -> SAV1
  the complex of YAP1 + TEAD2 group (TEAD2, TEAD4, TEAD1, TEAD3) => CCNE2/125917277 [CCNE]/125917289 [CCNE]; MYC; FJX1; WNT1
  AJUBA/WTIP/LIMD1 -| SAV1; LATS2/LATS1
  LLGL2/LLGL1 -| YAP1 (indirect effect)
  the complex of TSHZ1/TSHZ3/TSHZ2 + YAP1 => MYC

Genes
  WNT1 (125920405): wingless-type MMTV integration site family, member 1 [K03209]
  PPP2R1B (125909965): serine/threonine-protein phosphatase 2A 65 kDa regulatory subunit A beta isoform isoform X1 [K03456]
  PPP2R1A (125915504): serine/threonine-protein phosphatase 2A 65 kDa regulatory subunit A alpha isoform [K03456]
  PARD3 (125920035): partitioning defective 3 homolog isoform X1 [K04237]
  PPP2R2A (125923363): serine/threonine-protein phosphatase 2A 55 kDa regulatory subunit B alpha isoform isoform X1 [K04354]
  PPP2R2C (125923928): protein phosphatase 2, regulatory subunit B, gamma [K04354]
  PPP2R2D (125933053): serine/threonine-protein phosphatase 2A 55 kDa regulatory subunit B delta isoform [K04354]
  PPP2R2B (125935610): serine/threonine-protein phosphatase 2A 55 kDa regulatory subunit B beta isoform isoform X1 [K04354]
  MYC (125924410): myc proto-oncogene protein [K04377]
  PPP2CB (125923391): serine/threonine-protein phosphatase 2A catalytic subunit beta isoform [K04382; EC 3.1.3.16]
  PPP2CA (125935491): serine/threonine-protein phosphatase 2A catalytic subunit alpha isoform isoform X1 [K04382; EC 3.1.3.16]
  125917075: serine/threonine kinase 3 [K04412]
  STK3 (125924230): serine/threonine kinase 3 [K04412]
  125916877: mitogen-activated protein kinase 10-like [K04440; EC 2.7.11.24]
  125917114: mitogen-activated protein kinase 10 [K04440; EC 2.7.11.24]
  MAPK8 (125933328): mitogen-activated protein kinase 8 isoform X1 [K04440; EC 2.7.11.24]
  MAPK9 (125935352): mitogen-activated protein kinase 9 isoform X1 [K04440; EC 2.7.11.24]
  SMAD1 (125923134): mothers against decapentaplegic homolog 1 [K04676]
  RERE (125913606): arginine-glutamic acid dipeptide repeats protein isoform X1 [K05628]
  ACTG1 (125926261): actin, cytoplasmic 2 [K05692]
  ACTB (125928308): actin, cytoplasmic 1 [K05692]
  PRKCI (125921887): protein kinase C iota type [K06069; EC 2.7.11.13]
  PALS1 (125909429): MAGUK p55 subfamily member 5 [K06091]
  PARD6G (125914741): partitioning defective 6 homolog gamma [K06093]
  PARD6A (125916500): partitioning defective 6 homolog alpha isoform X1 [K06093]
  PARD6B (125936053): partitioning defective 6 homolog beta [K06093]
  LLGL2 (125926365): LLGL scribble cell polarity complex component 2 isoform X1 [K06094]
  LLGL1 (125926944): lethal(2) giant larvae protein homolog 1 [K06094]
  MPDZ (125912585): multiple PDZ domain protein [K06095]
  125917277: G1/S-specific cyclin-E1 [K06626]
  125917289: G1/S-specific cyclin-E1 [K06626]
  CCNE2 (125924535): G1/S-specific cyclin-E2 isoform X1 [K06626]
  125921013: LOW QUALITY PROTEIN: 14-3-3 protein epsilon-like [K06630]
  YWHAE (125926855): 14-3-3 protein epsilon isoform X1 [K06630]
  MOB1B (125922796): MOB kinase activator 1B isoform X1 [K06685]
  MOB1A (125937121): MOB kinase activator 1A [K06685]
  LATS2 (125934051): LOW QUALITY PROTEIN: serine/threonine-protein kinase LATS2 [K08791; EC 2.7.11.1]
  LATS1 (125938016): serine/threonine-protein kinase LATS1 [K08791; EC 2.7.11.1]
  CSNK1E (125919606): casein kinase I isoform X1 [K08960; EC 2.7.11.1]
  TSHZ1 (125914701): LOW QUALITY PROTEIN: teashirt homolog 1 [K09236]
  TSHZ3 (125915390): teashirt homolog 3 [K09236]
  TSHZ2 (125936039): teashirt homolog 2 [K09236]
  TEAD2 (125915261): LOW QUALITY PROTEIN: transcriptional enhancer factor TEF-4 [K09448]
  TEAD4 (125918731): transcriptional enhancer factor TEF-3 isoform X1 [K09448]
  TEAD1 (125935975): transcriptional enhancer factor TEF-1 isoform X1 [K09448]
  TEAD3 (125938182): LOW QUALITY PROTEIN: transcriptional enhancer factor TEF-5 [K09448]
  RASSF2 (125936782): ras association domain-containing protein 2 [K09851]
  TP63 (125921088): tumor protein 63 [K10149]
  DLG1 (125921053): disks large homolog 1 isoform X1 [K12076]
  125914587: 14-3-3 protein zeta/delta-like [K16197]
  125916266: LOW QUALITY PROTEIN: 14-3-3 protein zeta/delta-like [K16197]
  YWHAZ (125924489): 14-3-3 protein zeta/delta [K16197]
  YWHAB (125936561): 14-3-3 protein beta/alpha [K16197]
  YWHAQ (125937699): 14-3-3 protein theta [K16197]
  125923765: protocadherin-23-like [K16507]
  FAT4 (125923102): protocadherin Fat 4 [K16669]
  LIX1L (125912172): LIX1-like protein [K16673]
  FJX1 (125934662): four-jointed box protein 1 [K16674]
  ZDHHC18 (125913709): palmitoyltransferase ZDHHC18 [K16675; EC 2.3.1.225]
  LPP (125921821): lipoma-prefererred partner [K16676]
  AJUBA (125909698): LIM domain-containing protein ajuba [K16682]
  WTIP (125915385): Wilms tumor protein 1-interacting protein [K16682]
  LIMD1 (125930621): LIM domain-containing protein 1 [K16682]
  NF2 (125914508): merlin isoform X1 [K16684]
  SAV1 (125909515): scaffold protein salvador [K16686]
  YAP1 (125929815): transcriptional coactivator YAP1 [K16687]
  DLG5 (125932741): discs large protein 5 [K24050]

This pathway is Hippo signaling pathway - fly - Panthera uncia (snow leopard).
KEGG pathway puc04391
Class: Environmental Information Processing > Signal transduction
